CTP biosynthesis via de novo pathway in Cynoglossus semilaevis

Class: Pyrimidine metabolism. Proteins placed by automatic annotation (unreviewed entries).

Sub-pathway: CTP from UDP
Step 2 of 2: CTP synthase (glutamine hydrolyzing) (EC 6.3.4.2). Genes: ENSCSEG00000019169.1 (A0A3P8WYX0)
  UTP + L-glutamine + ATP + H2O = CTP + L-glutamate + ADP + phosphate + 2 H(+) [RHEA:26426]
